Organism: Lupinus albus
Source: MapMan bin assignment (PLAZA 5.0)

Subunit 1 (2):
Lalb_Chr01g0007761 Lalb_Chr03g0032731

Subunit 2 (2):
Lalb_Chr08g0244431 Lalb_Chr23g0268231

MapMan bin: RNA biosynthesis > DNA-dependent RNA polymerase (Pol) complexes > Pol V catalytic components
Identifier: 15.1.5
Parent bin: RNA biosynthesis > DNA-dependent RNA polymerase (Pol) complexes
Child terms with annotated genes: RNA biosynthesis > DNA-dependent RNA polymerase (Pol) complexes > Pol V catalytic components > subunit 1 (2); RNA biosynthesis > DNA-dependent RNA polymerase (Pol) complexes > Pol V catalytic components > subunit 2 (2)
